A KEGG organism pathway
Organism: Fomitiporia mediterranea (Eukaryotes > Fungi > Basidiomycetes > Agaricomycetes)
Derived from the reference map by orthology, which does not show that the pathway is active here.

Reaction sequence 1 (genes listed for only part of it):
Step 1: L-Lysine => N6-(L-1,3-Dicarboxypropyl)-L-lysine. N6-(L-1,3-Dicarboxypropyl)-L-lysine + NADP+ + H2O <=> L-Lysine + 2-Oxoglutarate + NADPH + H+ (R00716, EC 1.5.1.8). Catalysed by alpha-aminoadipic semialdehyde synthase: FOMMEDRAFT_126943.
Step 2: N6-(L-1,3-Dicarboxypropyl)-L-lysine <=> L-2-Aminoadipate 6-semialdehyde. N6-(L-1,3-Dicarboxypropyl)-L-lysine + NAD+ + H2O <=> L-Glutamate + L-2-Aminoadipate 6-semialdehyde + NADH + H+ (R02313, EC 1.5.1.9). Catalysed by alpha-aminoadipic semialdehyde synthase: FOMMEDRAFT_126943.
Step 3: L-2-Aminoadipate 6-semialdehyde => L-2-Aminoadipate. L-2-Aminoadipate 6-semialdehyde + NAD+ + H2O <=> L-2-Aminoadipate + NADH + H+ (R03102, EC 1.2.1.31). Catalysed by aldehyde dehydrogenase family 7 member A1: FOMMEDRAFT_109130. Alternatively: L-2-Aminoadipate 6-semialdehyde + NADP+ + H2O <=> L-2-Aminoadipate + NADPH + H+ (R03103, EC 1.2.1.31). Catalysed by aldehyde dehydrogenase family 7 member A1: FOMMEDRAFT_109130.
Step 4: L-2-Aminoadipate <=> 2-Oxoadipate. Reaction R01939. No gene is listed for this step.
Step 5: 2-Oxoadipate + Enzyme N6-(lipoyl)lysine => [Dihydrolipoyllysine-residue succinyltransferase] S-glutaryldihydrolipoyllysine. 2-Oxoadipate + Enzyme N6-(lipoyl)lysine <=> [Dihydrolipoyllysine-residue succinyltransferase] S-glutaryldihydrolipoyllysine + CO2 (R01940, EC 1.2.4.-). Catalysed by 2-oxoadipate dehydrogenase E1 component: FOMMEDRAFT_142811. Alternatively: 2-Oxoadipate + Thiamin diphosphate <=> 4-Carboxy-1-hydroxybutyryl-ThPP + CO2 (R13166, EC 1.2.4.-). Catalysed by 2-oxoadipate dehydrogenase E1 component: FOMMEDRAFT_142811. Then: 4-Carboxy-1-hydroxybutyryl-ThPP + Enzyme N6-(lipoyl)lysine <=> [Dihydrolipoyllysine-residue succinyltransferase] S-glutaryldihydrolipoyllysine + Thiamin diphosphate (R13167, EC 1.2.4.-). Catalysed by 2-oxoadipate dehydrogenase E1 component: FOMMEDRAFT_142811.
Step 6: [Dihydrolipoyllysine-residue succinyltransferase] S-glutaryldihydrolipoyllysine => Glutaryl-CoA. Glutaryl-CoA + Enzyme N6-(dihydrolipoyl)lysine <=> CoA + [Dihydrolipoyllysine-residue succinyltransferase] S-glutaryldihydrolipoyllysine (R02571, EC 2.3.1.61). Catalysed by 2-oxoglutarate dehydrogenase E2 component (dihydrolipoamide succinyltransferase): FOMMEDRAFT_129588.
Alternative to steps 5-6: 2-Oxoadipate => Glutaryl-CoA. 2-Oxoadipate + CoA + NAD+ <=> Glutaryl-CoA + CO2 + NADH + H+ (R01933, EC 1.2.1.-). Catalysed by dihydrolipoyl dehydrogenase: FOMMEDRAFT_120573; 2-oxoglutarate dehydrogenase E2 component (dihydrolipoamide succinyltransferase): FOMMEDRAFT_129588; 2-oxoadipate dehydrogenase E1 component: FOMMEDRAFT_142811.
Step 7: New starting compound: Enzyme N6-(dihydrolipoyl)lysine => Enzyme N6-(lipoyl)lysine. Enzyme N6-(dihydrolipoyl)lysine + NAD+ <=> Enzyme N6-(lipoyl)lysine + NADH + H+ (R07618, EC 1.8.1.4). Catalysed by dihydrolipoyl dehydrogenase: FOMMEDRAFT_120573.
Step 8: From the product of step 6: Glutaryl-CoA => Crotonoyl-CoA. Glutaryl-CoA + Electron-transferring flavoprotein <=> Crotonoyl-CoA + Reduced electron-transferring flavoprotein + CO2 (R02488, EC 1.3.8.6). Catalysed by glutaryl-CoA dehydrogenase: FOMMEDRAFT_112379, FOMMEDRAFT_136459.
Step 9: Crotonoyl-CoA => (S)-3-Hydroxybutanoyl-CoA. (S)-3-Hydroxybutanoyl-CoA <=> Crotonoyl-CoA + H2O (R03026, EC 4.2.1.17). Catalysed by enoyl-CoA hydratase: FOMMEDRAFT_20514.
Step 10: (S)-3-Hydroxybutanoyl-CoA <=> Acetoacetyl-CoA. Reaction R01975. No gene is listed for this step.

Further reactions:
5-Oxopentanoate <=> Glutarate. 5-Oxopentanoate + NAD+ + H2O <=> Glutarate + NADH + H+ (R02401, EC 1.2.1.20). Catalysed by succinate-semialdehyde dehydrogenase / glutarate-semialdehyde dehydrogenase: FOMMEDRAFT_147637.
Acetoacetyl-CoA => Acetyl-CoA. 2 Acetyl-CoA <=> CoA + Acetoacetyl-CoA (R00238, EC 2.3.1.9). Catalysed by acetyl-CoA C-acetyltransferase: FOMMEDRAFT_126181.
L-Lysine => N6-(L-1,3-Dicarboxypropyl)-L-lysine. N6-(L-1,3-Dicarboxypropyl)-L-lysine + NAD+ + H2O <=> L-Lysine + 2-Oxoglutarate + NADH + H+ (R00715, EC 1.5.1.7). Catalysed by saccharopine dehydrogenase (NAD+, L-lysine forming): FOMMEDRAFT_129025.
N6-(L-1,3-Dicarboxypropyl)-L-lysine <=> L-2-Aminoadipate 6-semialdehyde. N6-(L-1,3-Dicarboxypropyl)-L-lysine + NADP+ + H2O <=> L-Glutamate + L-2-Aminoadipate 6-semialdehyde + NADPH + H+ (R02315, EC 1.5.1.10). Catalysed by spermidine synthase / saccharopine dehydrogenase (NADP+, L-glutamate-forming): FOMMEDRAFT_112965.
L-Pipecolate => (S)-2,3,4,5-Tetrahydropyridine-2-carboxylate. L-Pipecolate + Oxygen <=> (S)-2,3,4,5-Tetrahydropyridine-2-carboxylate + Hydrogen peroxide (R02204, EC 1.5.3.7). Catalysed by sarcosine oxidase / L-pipecolate oxidase: FOMMEDRAFT_131031.
Protein lysine => Protein N6-methyl-L-lysine. Protein lysine + S-Adenosyl-L-methionine <=> Protein N6-methyl-L-lysine + S-Adenosyl-L-homocysteine (R03875, EC 2.1.1.355, 2.1.1.359, 2.1.1.360). Catalysed by [histone H3]-lysine9 N-trimethyltransferase SUV39H: FOMMEDRAFT_167613, FOMMEDRAFT_20301; [histone H3]-lysine79 N-trimethyltransferase: FOMMEDRAFT_107161; [histone H3]-lysine36 N-trimethyltransferase: FOMMEDRAFT_105290.
Protein N6-methyl-L-lysine => Protein N6,N6-dimethyl-L-lysine. S-Adenosyl-L-methionine + Protein N6-methyl-L-lysine <=> S-Adenosyl-L-homocysteine + Protein N6,N6-dimethyl-L-lysine (R04866, EC 2.1.1.355, 2.1.1.359, 2.1.1.360, 2.1.1.362). Catalysed by [histone H3]-lysine9 N-trimethyltransferase SUV39H: FOMMEDRAFT_167613, FOMMEDRAFT_20301; [histone H3]-lysine79 N-trimethyltransferase: FOMMEDRAFT_107161; [histone H4]-N-methyl-L-lysine20 N-methyltransferase: FOMMEDRAFT_69036; [histone H3]-lysine36 N-trimethyltransferase: FOMMEDRAFT_105290.
Protein N6,N6-dimethyl-L-lysine => Protein N6,N6,N6-trimethyl-L-lysine. S-Adenosyl-L-methionine + Protein N6,N6-dimethyl-L-lysine <=> S-Adenosyl-L-homocysteine + Protein N6,N6,N6-trimethyl-L-lysine (R04867, EC 2.1.1.355, 2.1.1.359, 2.1.1.360). Catalysed by [histone H3]-lysine9 N-trimethyltransferase SUV39H: FOMMEDRAFT_167613, FOMMEDRAFT_20301; [histone H3]-lysine79 N-trimethyltransferase: FOMMEDRAFT_107161; [histone H3]-lysine36 N-trimethyltransferase: FOMMEDRAFT_105290.
N6,N6,N6-Trimethyl-L-lysine => (3S)-3-Hydroxy-N6,N6,N6-trimethyl-L-lysine. N6,N6,N6-Trimethyl-L-lysine + 2-Oxoglutarate + Oxygen <=> (3S)-3-Hydroxy-N6,N6,N6-trimethyl-L-lysine + Succinate + CO2 (R03451, EC 1.14.11.8). Catalysed by trimethyllysine dioxygenase: FOMMEDRAFT_152004.
4-Trimethylammoniobutanal => 4-Trimethylammoniobutanoate. 4-Trimethylammoniobutanal + NAD+ + H2O <=> 4-Trimethylammoniobutanoate + NADH + H+ (R03283, EC 1.2.1.3). Catalysed by aldehyde dehydrogenase (NAD+): FOMMEDRAFT_105503, FOMMEDRAFT_147108, FOMMEDRAFT_19857, FOMMEDRAFT_21482, FOMMEDRAFT_89325; aldehyde dehydrogenase family 7 member A1: FOMMEDRAFT_109130.
4-Trimethylammoniobutanoate => Carnitine. 4-Trimethylammoniobutanoate + 2-Oxoglutarate + Oxygen <=> Carnitine + Succinate + CO2 (R02397, EC 1.14.11.1). Catalysed by gamma-butyrobetaine dioxygenase: FOMMEDRAFT_79643.

This pathway is Lysine degradation - Fomitiporia mediterranea.
KEGG pathway fme00310
Class: Metabolism > Amino acid metabolism
